A KEGG organism pathway
Organism: Pseudomonas rhodesiae (Prokaryotes > Bacteria > other Gammaproteobacteria > Pseudomonas)
The steps and any description are KEGG's general ones. This genome's genes are matched to them by orthology.

Reaction sequence 1 (genes listed for only part of it):
Step 1: L-Glutamate => 4-Aminobutanoate. Reaction R00261. No gene is listed for this step.
Step 2: 4-Aminobutanoate <=> Succinate semialdehyde. 4-Aminobutanoate + 2-Oxoglutarate <=> Succinate semialdehyde + L-Glutamate (R01648, EC 2.6.1.19). Catalysed by 4-aminobutyrate aminotransferase / (S)-3-amino-2-methylpropionate transaminase / 5-aminovalerate transaminase: HRH33_06490; 5-aminovalerate/4-aminobutyrate aminotransferase: gabT (HRH33_01865).
Step 3: Succinate semialdehyde => Succinate. Succinate semialdehyde + NAD+ + H2O <=> Succinate + NADH + H+ (R00713, EC 1.2.1.16, 1.2.1.24). Catalysed by succinate-semialdehyde dehydrogenase / glutarate-semialdehyde dehydrogenase: gabD (HRH33_01860); succinate-semialdehyde dehydrogenase: HRH33_17890, HRH33_18275. Alternatively: Succinate semialdehyde + NADP+ + H2O <=> Succinate + NADPH + H+ (R00714, EC 1.2.1.16, 1.2.1.79). Catalysed by succinate-semialdehyde dehydrogenase / glutarate-semialdehyde dehydrogenase: gabD; succinate-semialdehyde dehydrogenase: HRH33_17890, HRH33_18275.

Reaction sequence 2 (genes listed for only part of it):
Step 1: Acetyl-CoA <=> Acetoacetyl-CoA. 2 Acetyl-CoA <=> CoA + Acetoacetyl-CoA (R00238, EC 2.3.1.9). Catalysed by acetyl-CoA C-acetyltransferase: HRH33_04125, HRH33_10860, HRH33_14065, HRH33_15305, HRH33_20330.
Step 2: Acetoacetyl-CoA + Acetyl-CoA => (S)-3-Hydroxy-3-methylglutaryl-CoA. Reaction R01978. No gene is listed for this step.
Step 3: (S)-3-Hydroxy-3-methylglutaryl-CoA => Acetoacetate + Acetyl-CoA. (S)-3-Hydroxy-3-methylglutaryl-CoA <=> Acetyl-CoA + Acetoacetate (R01360, EC 4.1.3.4). Catalysed by hydroxymethylglutaryl-CoA lyase: HRH33_07845, HRH33_17060.
Step 4: Acetoacetate <=> (R)-3-Hydroxybutanoate. (R)-3-Hydroxybutanoate + NAD+ <=> Acetoacetate + NADH + H+ (R01361, EC 1.1.1.30). Catalysed by 3-hydroxybutyrate dehydrogenase: HRH33_15505.
Step 5: From the product of step 3: Acetoacetate => Acetone. Reaction R01366. No gene is listed for this step.

Further reactions:
Acetoacetate <=> Acetoacetyl-CoA. Succinyl-CoA + Acetoacetate <=> Succinate + Acetoacetyl-CoA (R00410, EC 2.8.3.5). Catalysed by 3-oxoacid CoA-transferase subunit A: HRH33_10870; 3-oxoacid CoA-transferase subunit B: HRH33_10865.
Acetoacetate => Acetoacetyl-CoA. ATP + Acetoacetate + CoA <=> AMP + Diphosphate + Acetoacetyl-CoA (R01357, EC 6.2.1.16). Catalysed by acetoacetyl-CoA synthetase: HRH33_15510.
Succinate <=> Fumarate. Quinone + Succinate <=> Hydroquinone + Fumarate (R02164, EC 1.3.5.1). Catalysed by succinate dehydrogenase flavoprotein subunit: HRH33_09870; succinate dehydrogenase iron-sulfur subunit: HRH33_09875; succinate dehydrogenase cytochrome b subunit: sdhC (HRH33_09860); succinate dehydrogenase membrane anchor subunit: sdhD (HRH33_09865).
Pyruvate => (S)-2-Acetolactate. (S)-2-Acetolactate + CO2 <=> 2 Pyruvate (R00226, EC 2.2.1.6). Catalysed by acetolactate synthase I/II/III large subunit: HRH33_08170, HRH33_22760; acetolactate synthase I/III small subunit: ilvN (HRH33_22755).
(R)-Acetoin <=> (R,R)-Butane-2,3-diol. (R,R)-Butane-2,3-diol + NAD+ <=> (R)-Acetoin + NADH + H+ (R02946, EC 1.1.1.4). Catalysed by (R,R)-butanediol dehydrogenase / meso-butanediol dehydrogenase / diacetyl reductase: HRH33_01810; meso-butanediol dehydrogenase / (S,S)-butanediol dehydrogenase / diacetyl reductase: HRH33_11845.
Diacetyl => (R)-Acetoin. (R)-Acetoin + NAD+ <=> Diacetyl + NADH + H+ (R02855, EC 1.1.1.303). Catalysed by (R,R)-butanediol dehydrogenase / meso-butanediol dehydrogenase / diacetyl reductase: HRH33_01810; meso-butanediol dehydrogenase / (S,S)-butanediol dehydrogenase / diacetyl reductase: HRH33_11845.
Diacetyl => (S)-Acetoin. Diacetyl + NADH + H+ <=> (S)-Acetoin + NAD+ (R09078, EC 1.1.1.304). Catalysed by meso-butanediol dehydrogenase / (S,S)-butanediol dehydrogenase / diacetyl reductase: HRH33_11845.
(S)-Acetoin <=> (S,S)-Butane-2,3-diol. (S,S)-Butane-2,3-diol + NAD+ <=> (S)-Acetoin + NADH + H+ (R03707, EC 1.1.1.76). Catalysed by meso-butanediol dehydrogenase / (S,S)-butanediol dehydrogenase / diacetyl reductase: HRH33_11845.
Butanoyl-CoA => Crotonoyl-CoA. Butanoyl-CoA + FAD <=> FADH2 + Crotonoyl-CoA (R01175, EC 1.3.8.1). Catalysed by butyryl-CoA dehydrogenase: HRH33_14060.
Crotonoyl-CoA => Butanoyl-CoA. Butanoyl-CoA + NAD+ <=> Crotonoyl-CoA + NADH + H+ (R01171, EC 1.3.1.44). Catalysed by enoyl-[acyl-carrier protein] reductase / trans-2-enoyl-CoA reductase (NAD+): HRH33_08910.
Crotonoyl-CoA <=> (S)-3-Hydroxybutanoyl-CoA. (S)-3-Hydroxybutanoyl-CoA <=> Crotonoyl-CoA + H2O (R03026, EC 4.2.1.17). Catalysed by enoyl-CoA hydratase: HRH33_14055; 3-hydroxyacyl-CoA dehydrogenase / enoyl-CoA hydratase / 3-hydroxybutyryl-CoA epimerase: HRH33_20325; 3-hydroxyacyl-CoA dehydrogenase / enoyl-CoA hydratase / 3-hydroxybutyryl-CoA epimerase / enoyl-CoA isomerase: fadB (HRH33_08420).
(S)-3-Hydroxybutanoyl-CoA <=> Acetoacetyl-CoA. (S)-3-Hydroxybutanoyl-CoA + NAD+ <=> Acetoacetyl-CoA + NADH + H+ (R01975, EC 1.1.1.35). Catalysed by 3-hydroxyacyl-CoA dehydrogenase / enoyl-CoA hydratase / 3-hydroxybutyryl-CoA epimerase: HRH33_20325; 3-hydroxyacyl-CoA dehydrogenase / enoyl-CoA hydratase / 3-hydroxybutyryl-CoA epimerase / enoyl-CoA isomerase: fadB.
(S)-3-Hydroxybutanoyl-CoA <=> (R)-3-Hydroxybutanoyl-CoA (R03276, EC 5.1.2.3). Catalysed by 3-hydroxyacyl-CoA dehydrogenase / enoyl-CoA hydratase / 3-hydroxybutyryl-CoA epimerase: HRH33_20325; 3-hydroxyacyl-CoA dehydrogenase / enoyl-CoA hydratase / 3-hydroxybutyryl-CoA epimerase / enoyl-CoA isomerase: fadB.
(R)-3-Hydroxybutanoyl-CoA <=> Crotonoyl-CoA. (R)-3-Hydroxybutanoyl-CoA <=> Crotonoyl-CoA + H2O (R03027, EC 4.2.1.55). Catalysed by 3-hydroxybutyryl-CoA dehydratase: HRH33_21105.
(R)-3-Hydroxybutanoyl-CoA <=> Poly-beta-hydroxybutyrate. n (R)-3-Hydroxybutanoyl-CoA <=> Poly-beta-hydroxybutyrate + n CoA (R04254, EC 2.3.1.304). Catalysed by poly[(R)-3-hydroxyalkanoate] polymerase subunit PhaC: phaC (HRH33_02905), phaC (HRH33_02915).
2-Hydroxyglutarate <=> 2-Hydroxyglutaryl-CoA. Acetyl-CoA + 2-Hydroxyglutarate <=> Acetate + 2-Hydroxyglutaryl-CoA (R04000, EC 2.8.3.12). Catalysed by glutaconate CoA-transferase, subunit A: HRH33_07605; glutaconate CoA-transferase, subunit B: HRH33_07610.
Succinyl-CoA <=> Succinate. Succinyl-CoA + Acetate <=> Acetyl-CoA + Succinate (R10343, EC 2.8.3.18). Catalysed by succinyl-CoA:acetate CoA-transferase: HRH33_01440.
meso-2,3-Butanediol <=> (S)-Acetoin. meso-2,3-Butanediol + NAD+ <=> (S)-Acetoin + NADH + H+ (R10504, EC 1.1.1.-). Catalysed by (R,R)-butanediol dehydrogenase / meso-butanediol dehydrogenase / diacetyl reductase: HRH33_01810.
meso-2,3-Butanediol <=> (R)-Acetoin. meso-2,3-Butanediol + NAD+ <=> (R)-Acetoin + NADH + H+ (R10505, EC 1.1.1.-). Catalysed by meso-butanediol dehydrogenase / (S,S)-butanediol dehydrogenase / diacetyl reductase: HRH33_11845.

This pathway is Butanoate metabolism - Pseudomonas rhodesiae.
KEGG pathway prx00650
Class: Metabolism > Carbohydrate metabolism
